methylsalicylate degradation

Organism: Quercus lobata
Source: ValleyoakCyc enzyme list, placed on PMN pathways by enzyme name (computationally predicted pathway/genome database)

Steps:
1. methylsalicylate + H2O => H+ + salicylate + methanol (EC 3.1.1.1; RXNQT-4366)
   enzyme: methylsalicylate esterase, encoded by QL04P074510, QL06P043490
2. acibenzolar-S-methyl + H2O => acibenzolar + methanol (EC 3.1.1.1; RXN18C3-61)
   no enzyme is linked to this step in the database

Genes (2): QL04P074510, QL06P043490

Identifier: PWY18C3-24
Pathway class: Metabolic Clusters; Phenylpropanoid Derivative Degradation
Linked pathways: methylsalicylate -> methylsalicylate biosynthesis
Expected taxonomic range: Magnoliopsida
Expected taxonomic range: Magnoliopsida
References: PMID 2088175, 11459065, 7858199, 17746925, 9489012, 12297650, 18631626, 8758979, 8624439, 17108957, 15337097, 17834449, 12837250, 22785561, 22699612, 19820324, 21535470, 25584724, 27303403, 20687805, 19131332, 17916738, 14673096, 12223676, 15668381, 20621100

Summary (from the reference record of this pathway):
The conversion of methylsalicylate to salicylate is part of the systemic acquired resistance (SAR) in plants. Plant defense is based on the interaction between pathogen and host on the molecular level, often referred to as gene-for-gene interaction [PMID 2088175] which elicits a response such as ion flux changes, increased production of reactive oxygen species (ROS) or the release/production of salicylate, nitric oxide and increased expression of pathogen related (PR) genes [PMID 11459065]. The hydroxybenzoate salicylate has been recognized as a stress hormone that functions as a signal in the SAR pathway in plants [PMID 7858199]. It has been proposed to be involved in the activation of plant defensive actions at both the infection as well as distal, uninfected sites, hence acting systemically. Plants attacked by pathogens often accumulate high amounts of salicylate [PMID 17746925]. Salicylate can be metabolized in plants in various ways and may occur as a methylated [PMID 9489012] (see methylsalicylate biosynthesis) or glucose conjugated compound [PMID 12297650] (compare also with phenylpropanoid volatiles glycoconjugation (tomato)). The expression of pathogen related (PR) genes in tobacco when infected with the tobacco mosaic virus (TMV) is similar to PR gene expressions after treatment with exogenous salicylate [PMID 18631626]. At the same time levels of methylsalicylate rise up in response to pathogen invasion. Aside from pathogen infections systemic acquired resistance (SAR) has been reported to be induced by a number of chemicals such as the above mentioned salicylate but also the synthetic compound acibenzolar-S-methyl [PMID 8758979] and at least for local resistance 2,2,2,2'-tetra-fluoroacetophenone [PMID 20687805, 19131332]. The former is widely used in agriculture because of its low toxicological impact on plants compared to commercially used pesticides [PMID 8624439]. The plant immune system is fine-tuned to attacks of pathogens and may respond directly or indirectly in various ways, for instance in form of a hypersensitive response (HR) [PMID 17108957]. There are still many open questions regarding the SAR immune response in plants but a clearer picture of the process has been obtained over the last years (reviewed in [PMID 7858199]). Although salicylate has been reported to be involved in many developmental processes in plants including thermogenesis [PMID 17834449] and stresses of biotic or abiotic nature the main focus of research was upon its role in plant immune responses and respective signaling pathways. The mechanism through which salicylate operates in the SAR immune response appears to be via methylsalicylate, which functions as a mobile signal in the phloem [PMID 17916738] and is re-converted to salicylate at the target issues by the action of the methylsalicylate esterase. The released salicylate then initiates the SAR response and induces the expression of NPR genes [PMID 15337097]. The latter, particularly NPR1 might be induced via redox changes [PMID 12837250] and has also been shown to interact with other NPR genes [PMID 22785561, 22699612]. However, not all immune responses in plants are upregulated in the same way. Some defense related pathways are responsive to salicylate but independent of NPR1 [PMID 19820324, 21535470]. Consequently, salicylate may not act as an receptor in the traditional sense but through many targets in various developmental processes related to biochemistry, physiology and pathology in plants and animals ([PMID 14673096, 25584724] and summarized in [PMID 27303403]). The purified methylsalicylate esterase from Nicotiana tabacum (SABP2) [PMID 12223676] was studied with respect to local and systemic resistance against the tobacco mosaic virus (TMV) [PMID 14673096]. Biochemical and structural research of the protein revealed the high affinity towards salicylate which allows the regulation of the enzyme at distal, unaffected tissues. The catalytic triad characteristic for the α/β hydrolase superfamily (Ser-81, His-238, and Asp-210) was present in SABP2 with Ser-81 being determined as essential for esterase activity [PMID 15668381]. The SABP2 encoded protein was shown to also catalyze the conversion of acibenzolar-S-methyl to acibenzolar. Interestingly, SABP2 silenced plants treated with acibenzolar-S-methyl (ASM) were unable to induce the expression of pathogenesis related (PR) genes, especially PR-1 whereas the same plants treated with the esterase product, i.e. acibenzolar elicit a SAR response. This indicates that the SABP2 encoded methylsalicylate esterase does not act as receptor in the SAR immune response but rather as a biochemical mediator in the SAR signaling pathway [PMID 20621100]. In contrast to tobacco which has very low concentrations of salicylate in non-induced tissues, potato (Solanum tuberosum) contains naturally rather high amounts of salicylate. Nevertheless, the methylsalicyl esterase (MES1) characterized from potato exhibited not only comparable biochemical properties but also, via its catalyzed reaction to form salicylate from methylsalicylate, elicited corresponding immune responses in this plant. In general, silencing of MES1 in Solanum tuberosum resulted in a different SAR, increased the level of methylsalicylate at induced leaves under concurrent decreased levels of salicylate at distal, untreated tissues and diminished the expression of pathogen-related (PR) genes, e.g. PR-1 [PMID 20687805].
